Lipoate biosynthesis in Desulfoglaeba alkanexedens ALDC

Genome GCF_005377625.1 (Thermodesulfobacteriota); 2 of 3 orthologous groups present.

- LipA, Lipoate synthase (COG0320; EC 2.8.1.8): FDQ92_RS01000 (WP_137422867.1, 288 aa)
- LipB, Lipoate-protein ligase B (COG0321; EC 2.3.1.181): FDQ92_RS11535 (WP_170180322.1, 238 aa)
Not found in this genome: LplA (COG0095)
